Starch and sucrose metabolism in Arthrobacter agilis 4041
Subsystem of EMBL GEMs Arthrobacter agilis 4041, a genome-scale metabolic model of Arthrobacter agilis 4041. It holds 4 reactions and 5 genes.
The model file names no subsystems; reactions are grouped by the subsystem or pathway that their identifiers have in BiGG, VMH, KEGG or MetaCyc, so a group may be only a fragment of its pathway.

1. Beta-glucosidase (BGLA), EC 3.2.1.74
   H2O + Cellobiose -> 2 D-Glucose  (cytosol)
   Genes: WP_087074421.1 or WP_087075117.1

2. Maltose 6  phosphate glucosidase (MAL6PG), EC 3.2.1.122
   H2O + Maltose 6'-phosphate -> D-Glucose 6-phosphate + D-Glucose  (cytosol)
   Genes: WP_087076773.1

3. Alpha glucosidase (MALT), EC 3.2.1.20
   H2O + Maltose -> 2 D-Glucose  (cytosol)
   Genes: WP_087075080.1

4. Maltose phosphorylase (MPL), EC 2.4.1.8
   Maltose + Phosphate -> D-Glucose + Beta D Glucose 1 phosphate  (cytosol)
   Genes: WP_087075078.1

Genes: WP_087074421.1, WP_087075117.1, WP_087076773.1, WP_087075080.1, WP_087075078.1